Pentose phosphate pathway in Tepidimonas taiwanensis LMG 22826

Genome GCF_020162115.1 (Betaproteobacteria); 6 of 8 orthologous groups present.

- Zwf, Glucose-6-phosphate dehydrogenase (COG0364; EC 1.1.1.49): LCC91_RS12840 (WP_224440955.1, 478 aa)
  D-glucose 6-phosphate + NADP(+) = 6-phospho-D-glucono-1,5-lactone + NADPH + H(+)
- Pgl, 6-phosphogluconolactonase (COG0363; EC 3.1.1.31): LCC91_RS12835 (WP_052231509.1, 247 aa)
  6-phospho-D-glucono-1,5-lactone + H2O = 6-phospho-D-gluconate + H(+)
- Rpe, Ribulose-5-phosphate 3-epimerase (COG0036; EC 5.1.3.1): LCC91_RS11375 (WP_143898373.1, 225 aa)
  D-ribulose 5-phosphate = D-xylulose 5-phosphate
- RpiA, Ribose 5-phosphate isomerase A (COG0120; EC 5.3.1.6): LCC91_RS04895 (WP_185974886.1, 228 aa)
  aldehydo-D-ribose 5-phosphate = D-ribulose 5-phosphate
- TktA, Transketolase (COG0021; EC 2.2.1.1): LCC91_RS02620 (WP_058616686.1, 675 aa)
  D-sedoheptulose 7-phosphate + D-glyceraldehyde 3-phosphate = aldehydo-D-ribose 5-phosphate + D-xylulose 5-phosphate
- TalB, Transaldolase (COG0176; EC 2.2.1.2): LCC91_RS06990 (WP_058616167.1, 319 aa)
  D-sedoheptulose 7-phosphate + D-glyceraldehyde 3-phosphate = D-erythrose 4-phosphate + beta-D-fructose 6-phosphate
Not found in this genome: Gnd (COG0362), RpiB (COG0698)
